Organism: Frischella perrara PEB0191, genome GCF_000807275.1 (Gammaproteobacteria); 12 of 16 orthologous groups of one pathway present.

- RsmA, 16S rRNA A1518 and A1519 N6-dimethyltransferase RsmA/KsgA/DIM1 (COG0030; EC 2.1.1.182): FPB0191_RS06860 (WP_039106834.1, 273 aa)
  adenosine(1518)/adenosine(1519) in 16S rRNA + 4 S-adenosyl-L-methionine = N(6)-dimethyladenosine(1518)/N(6)-dimethyladenosine(1519) in 16S rRNA + 4 S-adenosyl-L-homocysteine + 4 H(+)
- RsmB, 16S rRNA C967 or C1407 C5-methylase, RsmB/RsmF family (COG0144; EC 2.1.1.176): FPB0191_RS10600 (WP_039105983.1, 428 aa)
  cytidine(967) in 16S rRNA + S-adenosyl-L-methionine = 5-methylcytidine(967) in 16S rRNA + S-adenosyl-L-homocysteine + H(+)
- RsmC, 16S rRNA G1207 or 23S rRNA G1835 methylase RsmC/RlmG (COG2813; EC 2.1.1.172;EC 2.1.1.174): FPB0191_RS03880 (WP_039104183.1, 343 aa)
  guanosine(1207) in 16S rRNA + S-adenosyl-L-methionine = N(2)-methylguanosine(1207) in 16S rRNA + S-adenosyl-L-homocysteine + H(+); guanosine(1835) in 23S rRNA + S-adenosyl-L-methionine = N(2)-methylguanosine(1835) in 23S rRNA + S-adenosyl-L-homocysteine + H(+)
- RsmD, 16S rRNA G966 N2-methylase RsmD (COG0742; EC 2.1.1.171): FPB0191_RS08810 (WP_039105411.1, 188 aa)
  guanosine(966) in 16S rRNA + S-adenosyl-L-methionine = N(2)-methylguanosine(966) in 16S rRNA + S-adenosyl-L-homocysteine + H(+)
- RsmE, 16S rRNA U1498 N3-methylase RsmE (COG1385; EC 2.1.1.193): FPB0191_RS06735 (WP_039104898.1, 241 aa)
  uridine(1498) in 16S rRNA + S-adenosyl-L-methionine = N(3)-methyluridine(1498) in 16S rRNA + S-adenosyl-L-homocysteine + H(+)
- RsmG, 16S rRNA G527 N7-methylase RsmG (COG0357; EC 2.1.1.170): FPB0191_RS11595 (WP_039106335.1, 207 aa)
  guanosine(527) in 16S rRNA + S-adenosyl-L-methionine = N(7)-methylguanosine(527) in 16S rRNA + S-adenosyl-L-homocysteine
- RmsH, 16S rRNA C1402 N4-methylase RsmH (COG0275; EC 2.1.1.199): FPB0191_RS08510 (WP_039105335.1, 314 aa)
  cytidine(1402) in 16S rRNA + S-adenosyl-L-methionine = N(4)-methylcytidine(1402) in 16S rRNA + S-adenosyl-L-homocysteine + H(+)
- RsmI, 16S rRNA C1402 (ribose-2'-O) methylase RsmI (COG0313; EC 2.1.1.198): FPB0191_RS04255 (WP_039104304.1, 286 aa)
  cytidine(1402) in 16S rRNA + S-adenosyl-L-methionine = 2'-O-methylcytidine(1402) in 16S rRNA + S-adenosyl-L-homocysteine + H(+)
- RimM, 16S rRNA maturation factor RimM (COG0806): FPB0191_RS02570 (WP_039103796.1, 175 aa)
- RsuA, 16S rRNA U516 or 23S rRNA U2605 pseudouridylate synthase RsuA (COG1187; EC 5.4.99.19): FPB0191_RS00145 (WP_238574452.1, 212 aa), FPB0191_RS05425 (WP_039106705.1, 280 aa), FPB0191_RS08520 (WP_039105337.1, 233 aa)
  uridine(516) in 16S rRNA = pseudouridine(516) in 16S rRNA
- YbeY, 16S rRNA maturation RNase YbeY (COG0319): FPB0191_RS06895 (WP_039104917.1, 152 aa)
- RlmE, 16S rRNA U1369 methylase RlmE/FtsJ (COG0293): FPB0191_RS01365 (WP_039103457.1, 208 aa)
Not found in this genome: IMP4 (COG2136), Nop10 (COG2260), Tsr3 (COG2042), GAR1 (COG3277)

Pathway or system: 16S rRNA modification.
